Organism: Legionella drancourtii LLAP12. Proteins placed by automatic annotation (unreviewed entries).

Sub-pathway: 5-aminolevulinate from L-glutamyl-tRNA(Glu)
Step 1 of 2: glutamyl-tRNA reductase (EC 1.2.1.70). Genes: hemA (LDG_6634, G9EN14)
  (S)-4-amino-5-oxopentanoate + tRNA(Glu) + NADP(+) = L-glutamyl-tRNA(Glu) + NADPH + H(+) [RHEA:12344]
Step 2 of 2: glutamate-1-semialdehyde 2,1-aminomutase (EC 5.4.3.8). Genes: hemL (LDG_7924, G9ERK9)
  (S)-4-amino-5-oxopentanoate = 5-aminolevulinate [RHEA:14265]

Sub-pathway: coproporphyrinogen-III from 5-aminolevulinate
Step 1 of 4: porphobilinogen synthase (EC 4.2.1.24). Genes: LDG_6292 (G9EM30)
  2 5-aminolevulinate = porphobilinogen + 2 H2O + H(+) [RHEA:24064]
Step 2 of 4: hydroxymethylbilane synthase (EC 2.5.1.61). Genes: hemC (LDG_8259, G9ESI5)
  4 porphobilinogen + H2O = hydroxymethylbilane + 4 NH4(+) [RHEA:13185]
Step 3 of 4: uroporphyrinogen-III synthase (EC 4.2.1.75). Genes: LDG_8260 (G9ESI6)
  hydroxymethylbilane = uroporphyrinogen III + H2O [RHEA:18965]
Step 4 of 4: uroporphyrinogen decarboxylase (EC 4.1.1.37). Genes: hemE (LDG_5105, G9EIU9)
  uroporphyrinogen III + 4 H(+) = coproporphyrinogen III + 4 CO2 [RHEA:19865]

Sub-pathway: protoporphyrinogen-IX from coproporphyrinogen-III (O2 route)
Step 1 of 1: coproporphyrinogen oxidase (EC 1.3.3.3). Genes: hemF (LDG_5642, G9EKB8), hemF (LDG_7022, G9EP41)
  coproporphyrinogen III + O2 + 2 H(+) = protoporphyrinogen IX + 2 CO2 + 2 H2O [RHEA:18257]

Sub-pathway: protoporphyrin-IX from protoporphyrinogen-IX
Step 1 of 1. Genes: LDG_7922 (G9ERK7)
  protoporphyrinogen IX + 3 A = protoporphyrin IX + 3 AH2 [RHEA:62000]

Pathway: protoporphyrin-IX biosynthesis (porphyrin-containing compound metabolism) in Legionella drancourtii LLAP12.
